Organism: Pollutimonas subterranea. Proteins placed by automatic annotation (unreviewed entries).

Member: alpha,alpha-trehalose-phosphate synthase (UDP-forming) (EC 2.4.1.15). Genes: otsA (CR159_14675, A0A2N4U1V9)
  D-glucose 6-phosphate + UDP-alpha-D-glucose = alpha,alpha-trehalose 6-phosphate + UDP + H(+) [RHEA:18889]
Member: trehalose-phosphatase (EC 3.1.3.12). Genes: otsB (CR159_14680, A0A2N4U1X0)
  alpha,alpha-trehalose 6-phosphate + H2O = alpha,alpha-trehalose + phosphate [RHEA:23420]
Other members. Genes: treZ (CR159_13200, A0A2N4U2M4)

Pathway: trehalose biosynthesis (glycan biosynthesis) in Pollutimonas subterranea.
